Organism: Brassica napus
Source: MapMan bin assignment (PLAZA 5.0)

Genes assigned to this bin (9):
A01p11200, A01p39960, A03p38300, A03p51760, A08p14270, C01p13240, C03p46500, C03p81850, C07p50300

MapMan bin: Protein biosynthesis > translation termination > ribosome recycling factor (RLI/ABCE)
Identifier: 17.6.1
Parent bin: Protein biosynthesis > translation termination
